Organism: Microbacterium trichothecenolyticum. Proteins placed by automatic annotation (unreviewed entries).

Sub-pathway: 1-deoxy-D-xylulose 5-phosphate from D-glyceraldehyde 3-phosphate and pyruvate
Step 1 of 1: 1-deoxy-D-xylulose-5-phosphate synthase (EC 2.2.1.7). Genes: dxs (RS82_03940, A0A0M2H5C5)
  D-glyceraldehyde 3-phosphate + pyruvate + H(+) = 1-deoxy-D-xylulose 5-phosphate + CO2 [RHEA:12605]

Pathway: 1-deoxy-D-xylulose 5-phosphate biosynthesis (metabolic intermediate biosynthesis) in Microbacterium trichothecenolyticum.
